Organism: Thamnophis sirtalis. Proteins placed by automatic annotation (unreviewed entries).

Sub-pathway: 5-phospho-alpha-D-ribose 1-diphosphate from D-ribose 5-phosphate (route I)
Step 1 of 1: ribose-phosphate diphosphokinase (EC 2.7.6.1). Genes: PRPS2 (A0A6I9Z8L4)
  D-ribose 5-phosphate + ATP = 5-phospho-alpha-D-ribose 1-diphosphate + AMP + H(+) [RHEA:15609]

Not placed at a step:
Other members. Genes: PRPS1 (A0A6I9YEV3)

Pathway: 5-phospho-alpha-D-ribose 1-diphosphate biosynthesis (metabolic intermediate biosynthesis) in Thamnophis sirtalis.
